Histidine biosynthesis in Endozoicomonas euniceicola EF212

Genome GCF_025562755.1 (Gammaproteobacteria); 10 of 11 orthologous groups present.

- PrsA, Phosphoribosylpyrophosphate synthetase (COG0462; EC 2.7.6.1): NX720_RS18225 (WP_262566121.1, 313 aa)
- HisG, ATP phosphoribosyltransferase (COG0040; EC 2.4.2.17): NX720_RS16560 (WP_262596007.1, 212 aa)
- HisI2, Phosphoribosyl-ATP pyrophosphohydrolase (COG0140; EC 3.6.1.31): NX720_RS17375 (WP_262596252.1, 109 aa)
- HisI1, Phosphoribosyl-AMP cyclohydrolase (COG0139; EC 3.5.4.19): NX720_RS17370 (WP_262596250.1, 145 aa)
- HisA, Phosphoribosylformimino-5-aminoimidazole carboxamide ribonucleotide (ProFAR) isomerase (COG0106; EC 5.3.1.16): NX720_RS05290 (WP_262599884.1, 251 aa)
- HisF, Imidazole glycerol-phosphate, synthase subunit (COG0107; EC 4.3.2.10): NX720_RS11260 (WP_262601207.1, 257 aa)
- HisH, Imidazole glycerol-phosphate synthase, glutamine amidotransferase subunit (COG0118; EC 4.3.2.10): NX720_RS11250 (WP_262601205.1, 214 aa)
- HisB2, Imidazole glycerol-phosphate dehydratase (COG0131; EC 4.2.1.19): NX720_RS11245 (WP_262601204.1, 197 aa)
- HisB1/GmhB, Histidinol phosphatase, HAD superfamily (COG0241; EC 3.1.3.15): NX720_RS10835 (WP_262601135.1, 180 aa)
- HisD, Histidinol dehydrogenase (COG0141; EC 1.1.1.23): NX720_RS16555 (WP_262596005.1, 437 aa)
Not found in this genome: HIS2 (COG1387)
